O-Antigen nucleotide sugar biosynthesis - Wansuia hejianensis
KEGG pathway whj00541
Organism: Wansuia hejianensis (Prokaryotes > Bacteria > Clostridia > Wansuia)
Projected from a reference pathway through KEGG orthologs, so not all of it need apply to this organism.
Class: Metabolism > Glycan biosynthesis and metabolism

[dTDP-L-Rha biosynthesis, Glc-1P => dTDP-L-Rha (module M00793, complete in this genome)]
1) D-Glucose 1-phosphate => dTDP-glucose. dTTP + D-Glucose 1-phosphate <=> Diphosphate + dTDP-glucose (R02328, EC 2.7.7.24). Catalysed by glucose-1-phosphate thymidylyltransferase: rfbA (H9Q79_08130).
2) dTDP-glucose => dTDP-4-oxo-6-deoxy-D-glucose. dTDP-glucose <=> dTDP-4-oxo-6-deoxy-D-glucose + H2O (R06513, EC 4.2.1.46). Catalysed by dTDP-glucose 4,6-dehydratase: rfbB (H9Q79_08135).
3) dTDP-4-oxo-6-deoxy-D-glucose <=> dTDP-4-dehydro-beta-L-rhamnose (R06514, EC 5.1.3.13). Catalysed by dTDP-4-dehydrorhamnose 3,5-epimerase: rfbC (H9Q79_08125).
4) dTDP-4-dehydro-beta-L-rhamnose => dTDP-L-rhamnose. dTDP-L-rhamnose + NADP+ <=> dTDP-4-dehydro-beta-L-rhamnose + NADPH + H+ (R02777, EC 1.1.1.133). Catalysed by dTDP-4-dehydrorhamnose reductase: rfbD (H9Q79_08375).

[CDP-Abe biosynthesis, Glc-1P => CDP-Abe (module M01030, partly present)]
1) D-Glucose 1-phosphate <=> CDP-glucose. CTP + D-Glucose 1-phosphate <=> Diphosphate + CDP-glucose (R00956, EC 2.7.7.33). Catalysed by glucose-1-phosphate cytidylyltransferase: rfbF (H9Q79_08170).
2) CDP-glucose => CDP-4-dehydro-6-deoxy-D-glucose. CDP-glucose <=> CDP-4-dehydro-6-deoxy-D-glucose + H2O (R02426, EC 4.2.1.45). Catalysed by CDP-glucose 4,6-dehydratase: rfbG (H9Q79_08165).
3) CDP-4-dehydro-6-deoxy-D-glucose => CDP-4-dehydro-3,6-dideoxy-D-glucose. CDP-4-dehydro-3,6-dideoxy-D-glucose + NAD+ + H2O <=> CDP-4-dehydro-6-deoxy-D-glucose + NADH + H+ (R03391, EC 1.17.1.1). Catalysed by CDP-4-dehydro-6-deoxyglucose reductase, E1: rfbH (H9Q79_08160). Alternatively: CDP-4-dehydro-3,6-dideoxy-D-glucose + NADP+ + H2O <=> CDP-4-dehydro-6-deoxy-D-glucose + NADPH + H+ (R03392, EC 1.17.1.1). Catalysed by CDP-4-dehydro-6-deoxyglucose reductase, E1: rfbH.
4) CDP-4-dehydro-3,6-dideoxy-D-glucose => CDP-abequose. Reaction R08711. No gene is listed for this step.

[UDP-GalNAcA biosynthesis, UDP-GlcNAc => UDP-GalNAcA (module M01036, partly present)]
1) UDP-N-acetyl-alpha-D-glucosamine => UDP-N-acetyl-2-amino-2-deoxy-D-glucuronate. UDP-N-acetyl-alpha-D-glucosamine + 2 NAD+ + H2O <=> UDP-N-acetyl-2-amino-2-deoxy-D-glucuronate + 2 NADH + 2 H+ (R00421, EC 1.1.1.136). Catalysed by UDP-N-acetyl-D-glucosamine/UDP-N-acetyl-D-galactosamine dehydrogenase: H9Q79_00315.
2) UDP-N-acetyl-2-amino-2-deoxy-D-glucuronate <=> UDP-N-acetyl-D-galactosaminuronic acid. Reaction R08706. No gene is listed for this step.
3) From the substrate of step 1: UDP-N-acetyl-alpha-D-glucosamine => UDP-N-acetyl-D-galactosamine. Reaction R00418. No gene is listed for this step.
4) UDP-N-acetyl-D-galactosamine => UDP-N-acetyl-D-galactosaminuronic acid. UDP-N-acetyl-D-galactosamine + 2 NAD+ + H2O <=> UDP-N-acetyl-D-galactosaminuronic acid + 2 NADH + 2 H+ (R06894, EC 1.1.1.-). Catalysed by UDP-N-acetyl-D-glucosamine/UDP-N-acetyl-D-galactosamine dehydrogenase: H9Q79_00315.

[Further reactions]
3-Deoxy-D-manno-octulosonate 8-phosphate => 3-Deoxy-D-manno-octulosonate. 3-Deoxy-D-manno-octulosonate 8-phosphate + H2O <=> 3-Deoxy-D-manno-octulosonate + Orthophosphate (R03350, EC 3.1.3.45). Catalysed by 3-deoxy-D-manno-octulosonate 8-phosphate phosphatase (KDO 8-P phosphatase): H9Q79_00335.
dTDP-4-oxo-6-deoxy-D-glucose => dTDP-4-amino-4,6-dideoxy-D-galactose. dTDP-4-amino-4,6-dideoxy-D-galactose + 2-Oxoglutarate <=> dTDP-4-oxo-6-deoxy-D-glucose + L-Glutamate (R04438, EC 2.6.1.59). Catalysed by dTDP-4-amino-4,6-dideoxygalactose transaminase: rffA (H9Q79_08340).
UDP-2-acetamido-4-dehydro-2,6-dideoxyglucose => UDP-2-acetamido-4-amino-2,4,6-trideoxy-D-galactose. UDP-2-acetamido-4-dehydro-2,6-dideoxyglucose + L-Glutamate <=> UDP-2-acetamido-4-amino-2,4,6-trideoxy-D-galactose + 2-Oxoglutarate (R13442, EC 2.6.1.-). Catalysed by UDP-4-amino-4,6-dideoxy-N-acetyl-beta-L-altrosamine / UDP-2-acetamido-4-dehydro-2,6-dideoxyglucose transaminase: H9Q79_00265.
UDP-N-acetyl-alpha-D-glucosamine <=> UDP-N-acetyl-D-mannosamine (R00420, EC 5.1.3.14). Catalysed by UDP-N-acetylglucosamine 2-epimerase (non-hydrolysing): wecB (H9Q79_00745).
N-Acetylneuraminate => N-Acetyl-D-mannosamine. N-Acetylneuraminate <=> N-Acetyl-D-mannosamine + Pyruvate (R01811, EC 4.1.3.3). Catalysed by N-acetylneuraminate lyase: H9Q79_16500.

[Modules complete in this genome]
dTDP-L-Rha biosynthesis, Glc-1P => dTDP-L-Rha (M00793)
